Carotenoid biosynthesis - Komagataeibacter oboediens
KEGG pathway koi00906
Organism: Komagataeibacter oboediens (Prokaryotes > Bacteria > Alphaproteobacteria > Komagataeibacter)
The steps and any description are KEGG's general ones. This genome's genes are matched to them by orthology.
Class: Metabolism > Metabolism of terpenoids and polyketides

Reactions
- Geranylgeranyl diphosphate => Prephytoene diphosphate. 2 Geranylgeranyl diphosphate <=> Diphosphate + Prephytoene diphosphate (R02065, EC 2.5.1.32). Catalysed by 15-cis-phytoene synthase: LV478_08470.
- Prephytoene diphosphate => 15-cis-Phytoene. Prephytoene diphosphate <=> Diphosphate + 15-cis-Phytoene (R04218, EC 2.5.1.32). Catalysed by 15-cis-phytoene synthase: LV478_08470.
- Prephytoene diphosphate => 15-cis-Phytoene. Prephytoene diphosphate <=> all-trans-Phytoene + Diphosphate (R07270, EC 2.5.1.32). Catalysed by 15-cis-phytoene synthase: LV478_08470.
